Organism: Dioscorea rotundata

Inferred computationally, by protein orthology, from the curated rice pathway; names of forms and residue numbers follow that pathway's proteins.

Steps (the source gives no order; links and order are inferred where one step's product is used by another), forming a cycle whose starting point here is arbitrary:

Step 1: Fe(III)-DMA influx through YSL15 membrane transporter
Equation: Fe(III)-DMA [extracellular region] => Fe(III)-DMA [cytosol]
Where:
  Fe(III)-DMA = complex of 2'-deoxymugineic acid, Fe3+
Next: step 2

Step 2: Export of Fe(III)-DMA from xylem cell to extracellular space
Equation: Fe(III)-DMA [cytosol] => Fe(III)-DMA [extracellular region]
Next: step 1, step 3, step 4

Step 3: Fe(III)-DMA influx through YSL16 membrane transporter
Equation: Fe(III)-DMA [extracellular region] => Fe(III)-DMA [cytosol]
Catalysed by: LOC120279163 [plasma membrane], iron chelate transmembrane transporter activity
Next: step 2

Step 4: Import of Fe(III)-DMA from extracellular space to phloem cell
Equation: Fe(III)-DMA [extracellular region] => Fe(III)-DMA [cytosol]
Next: step 2

Step 5: Export of Fe(II)-NA from xylem cell to extracellular space
Equation: Fe(II)-NA [cytosol] => Fe(II)-NA [extracellular region]
Where:
  Fe(II)-NA = complex of nicotianamine, Fe2+
  nicotianamine = (S,S,S)-nicotianamine
Next: step 6

Step 6: Import of Fe(II)-NA from extracelluar space to phloem cell
Equation: Fe(II)-NA [extracellular region] => Fe(II)-NA [cytosol]
Catalysed by: LOC120279163 [plasma membrane], iron-nicotianamine transmembrane transporter activity
Next: step 5

Step 7: DMA efflux mediated by TOM1
Equation: 2'-deoxymugineic acid [cytosol] => 2'-deoxymugineic acid [extracellular region]
Catalysed by: LOC120283914 [plasma membrane], transmembrane transporter activity

Step 8: Fe(II) influx through IRT1 membrane transporter
Equation: Fe2+ [extracellular region] => Fe2+ [cytosol]

Step 9: Fe(II) influx through IRT2 membrane transporter
Equation: Fe2+ [extracellular region] => Fe2+ [cytosol]
Catalysed by: DRNTG_29238 [plasma membrane], zinc ion transmembrane transporter activity

Step 10: Fe(II) influx through NRAMP1 membrane transporter
Equation: Fe2+ [extracellular region] => Fe2+ [cytosol]
Catalysed by: Homologues of NRAMP1 [plasma membrane], iron ion transmembrane transporter activity
Where:
  Homologues of NRAMP1 = any of LOC120259221, LOC120263638

Step 11: Export of Fe(II) from xylem cell to extracellular space
Equation: Fe2+ [cytosol] => Fe2+ [extracellular region]

Step 12: Import of Fe(II) from extracellular space to phloem cell
Equation: Fe2+ [extracellular region] => Fe2+ [cytosol]
Catalysed by: DRNTG_29238 [plasma membrane], zinc ion transmembrane transporter activity

Step 13: DMA efflux mediated by TOM2
Equation: 2'-deoxymugineic acid [cytosol] => 2'-deoxymugineic acid [extracellular region]
Catalysed by: LOC120283914 [plasma membrane], transmembrane transporter activity

Participating genes (5): DRNTG_29238, LOC120259221, LOC120263638, LOC120279163, LOC120283914

Pathway: Iron uptake and transport in root vascular system
Plant Reactome R-DRO-9025727; GO: iron ion transport (GO:0006826)

Parent pathway: Response to iron deficiency